Protein ubiquitination in Apostasia shenzhenica

Class: Protein modification. Proteins placed by automatic annotation (unreviewed entries).

Member: non-specific serine/threonine protein kinase (EC 2.7.11.1). Genes: PUB34 (AXF42_Ash005546, A0A2I0B7B5)
  L-threonyl-[protein] + ATP = O-phospho-L-threonyl-[protein] + ADP + H(+) [RHEA:46608]
  L-seryl-[protein] + ATP = O-phospho-L-seryl-[protein] + ADP + H(+) [RHEA:17989]
Other members. Genes: SINAT3 (AXF42_Ash011080, A0A2H9ZR28), BRE1B (AXF42_Ash020862, A0A2H9ZRZ0), PUB20 (AXF42_Ash020879, A0A2H9ZRZ4), PUB33 (AXF42_Ash019988, A0A2H9ZSG4), AXF42_Ash020026 (A0A2H9ZSK5), PUB42 (AXF42_Ash020846, A0A2H9ZSQ1), BRE1A (AXF42_Ash012581, A0A2H9ZT32), PUB27 (AXF42_Ash011688, A0A2H9ZUP5), AXF42_Ash014714 (A0A2H9ZW28), ORTH2 (AXF42_Ash014790, A0A2H9ZWE1), SINAT2 (AXF42_Ash020202, A0A2H9ZWX1), AXF42_Ash016249 (A0A2H9ZXA3), PUB25 (AXF42_Ash016295, A0A2H9ZXC4), ASK4 (AXF42_Ash016348, A0A2H9ZXG1), ASK4 (AXF42_Ash015821, A0A2H9ZXM4), ASK21 (AXF42_Ash015807, A0A2H9ZXM6), PUB33 (AXF42_Ash015806, A0A2H9ZXP2), SINAT5 (AXF42_Ash018520, A0A2H9ZZI1), ATL7 (AXF42_Ash018713, A0A2H9ZZP1), ATL52 (AXF42_Ash010799, A0A2I0A0P9), AXF42_Ash014156 (A0A2I0A140), AXF42_Ash013476 (A0A2I0A4B8), RPT2 (AXF42_Ash013760, A0A2I0A4S4), PUB1 (AXF42_Ash021224, A0A2I0A576), AXF42_Ash007560 (A0A2I0A5U0), CHIP (AXF42_Ash010684, A0A2I0A6T7), PUB41 (AXF42_Ash002829, A0A2I0A7F4), PUB17 (AXF42_Ash003035, A0A2I0A803), PUB29 (AXF42_Ash003060, A0A2I0A807), RMA3 (AXF42_Ash007989, A0A2I0A870), PUB44 (AXF42_Ash008122, A0A2I0A8K3), UBA1 (AXF42_Ash008113, A0A2I0A8M5), PUB13 (AXF42_Ash008165, A0A2I0A8S1), ATL51 (AXF42_Ash008161, A0A2I0A8S5), AXF42_Ash014006 (A0A2I0A936), ATL80 (AXF42_Ash019089, A0A2I0AA84), AXF42_Ash001603 (A0A2I0AAQ1), AXF42_Ash001703 (A0A2I0AB06), ATL60 (AXF42_Ash002012, A0A2I0ABW0), AXF42_Ash009875 (A0A2I0ACA8), RMA1 (AXF42_Ash009956, A0A2I0ACH9), BRE1B (AXF42_Ash008986, A0A2I0AD68), PUB23 (AXF42_Ash011419, A0A2I0AEG1), PUB23 (AXF42_Ash016131, A0A2I0AEN1), PUB44 (AXF42_Ash016151, A0A2I0AEQ3), CERBERUS (AXF42_Ash018147, A0A2I0AF15), NPY2 (AXF42_Ash000112, A0A2I0AFD9), RMA1H1 (AXF42_Ash000091, A0A2I0AFE6), AXF42_Ash000172 (A0A2I0AFK1), PUB25 (AXF42_Ash000370, A0A2I0AG91), PUB45 (AXF42_Ash000617, A0A2I0AGV2), ORTH2 (AXF42_Ash000639, A0A2I0AGY2), PUB72 (AXF42_Ash003693, A0A2I0AHU7), PUB17 (AXF42_Ash003954, A0A2I0AIE2), PUB21 (AXF42_Ash006802, A0A2I0AJ84), RMA2 (AXF42_Ash012033, A0A2I0AJN5), AXF42_Ash014660 (A0A2I0AKA8), SKP1B (AXF42_Ash014684, A0A2I0AKC7), RPT3 (AXF42_Ash015614, A0A2I0AKN9), UBA1 (AXF42_Ash011113, A0A2I0AKW6), ATL65 (AXF42_Ash015342, A0A2I0ALZ4), AXF42_Ash002095 (A0A2I0AMK8), PUB17 (AXF42_Ash002154, A0A2I0AMS5), PUB42 (AXF42_Ash002165, A0A2I0AMS9), AXF42_Ash002238 (A0A2I0AN67), AXF42_Ash002307 (A0A2I0AN74), AXF42_Ash002357 (A0A2I0AND2), AXF42_Ash002543 (A0A2I0ANV1), PUB25 (AXF42_Ash013560, A0A2I0APA3), PRL1-IFG (AXF42_Ash013655, A0A2I0API2), NPY1 (AXF42_Ash018595, A0A2I0APY8), PUB23 (AXF42_Ash016694, A0A2I0AQ33), PUB16 (AXF42_Ash016681, A0A2I0AQ34), AXF42_Ash019842 (A0A2I0ARG5), AXF42_Ash012933 (A0A2I0ARP0), PUB23 (AXF42_Ash013841, A0A2I0AS06), PUB27 (AXF42_Ash013843, A0A2I0AS15), SETH6 (AXF42_Ash013969, A0A2I0ASD6), RMA3 (AXF42_Ash000931, A0A2I0ATF9), RMA1 (AXF42_Ash000922, A0A2I0ATG6), SINAT3 (AXF42_Ash000929, A0A2I0ATJ7), CERBERUS (AXF42_Ash001151, A0A2I0AU42), PUB33 (AXF42_Ash001478, A0A2I0AV03), ASK21 (AXF42_Ash001476, A0A2I0AV11), ATL54 (AXF42_Ash016516, A0A2I0AVC1), SKP1B (AXF42_Ash018086, A0A2I0AVR5), UPL1 (AXF42_Ash020242, A0A2I0AVR7), AXF42_Ash020255 (A0A2I0AVS6), PUB9 (AXF42_Ash020256, A0A2I0AVT1), NPY2 (AXF42_Ash015948, A0A2I0AWI2), AXF42_Ash009704 (A0A2I0AWV0), ASK4 (AXF42_Ash009813, A0A2I0AX61), RMA3 (AXF42_Ash021192, A0A2I0AXA7), AXF42_Ash008346 (A0A2I0AXL6), PUB53 (AXF42_Ash006339, A0A2I0AYU7), PUB15 (AXF42_Ash006453, A0A2I0AZ65), AXF42_Ash019953 (A0A2I0AZK8), PUB10 (AXF42_Ash005925, A0A2I0AZR2), ATL78 (AXF42_Ash018820, A0A2I0B170), PUB23 (AXF42_Ash018830, A0A2I0B180), ATL80 (AXF42_Ash008726, A0A2I0B295), AXF42_Ash008746 (A0A2I0B2B3), AXF42_Ash019195 (A0A2I0B2G8), KEG (AXF42_Ash012219, A0A2I0B4B4), PUB19 (AXF42_Ash007749, A0A2I0B584), ATL72 (AXF42_Ash007943, A0A2I0B5R7), ATL59 (AXF42_Ash007955, A0A2I0B5T8), PUB8 (AXF42_Ash016974, A0A2I0B7D3), PUB4 (AXF42_Ash005137, A0A2I0B8I9), BRE1A (AXF42_Ash005166, A0A2I0B8N6), ATL54 (AXF42_Ash009600, A0A2I0B996), PUB44 (AXF42_Ash009630, A0A2I0B9C7), DCAF1 (AXF42_Ash016805, A0A2I0BAE9), PUB11 (AXF42_Ash013259, A0A2I0BBF7), CERBERUS (AXF42_Ash013252, A0A2I0BBH3), AXF42_Ash013303 (A0A2I0BBL5), PUB12 (AXF42_Ash005743, A0A2I0BCA5), AXF42_Ash005761 (A0A2I0BCA7), PUB21 (AXF42_Ash013067, A0A2I0BCY7), PUB6 (AXF42_Ash018423, A0A2I0BEA5), AXF42_Ash018434 (A0A2I0BED7), ATL51 (AXF42_Ash006959, A0A2I0BER4), ATL79 (AXF42_Ash007003, A0A2I0BEW3), SINAT2 (AXF42_Ash007086, A0A2I0BF21), AXF42_Ash007117 (A0A2I0BF48), PUB30 (AXF42_Ash003152, A0A2I0BFC2), CERBERUS (AXF42_Ash007154, A0A2I0BFC6), PUB25 (AXF42_Ash003430, A0A2I0BG82), AXF42_Ash003531 (A0A2I0BGH9), UPL1 (AXF42_Ash004526, A0A2I0BGW2), UBA1 (AXF42_Ash004597, A0A2I0BH38)
